Peptidoglycan recycling in Marinobacter nanhaiticus D15-8W

Class: Cell wall biogenesis. Proteins placed by automatic annotation (unreviewed entries).

Member: anhydro-N-acetylmuramic acid kinase (EC 2.7.1.170). Genes: anmK (J057_04261, N6X0F3)
  1,6-anhydro-N-acetyl-beta-muramate + ATP + H2O = N-acetyl-D-muramate 6-phosphate + ADP + H(+) [RHEA:24952]
Member: UDP-N-acetylmuramate L-alanyl-gamma-D-glutamyl-meso-2,6-diaminoheptanedioate ligase (EC 6.3.2.45). Genes: mpl (J057_03835, N6W2P0)
  UDP-N-acetyl-alpha-D-muramate + L-alanyl-gamma-D-glutamyl-meso-2,6-diaminopimelate + ATP = UDP-N-acetyl-alpha-D-muramoyl-L-alanyl-gamma-D-glutamyl-meso-2,6-diaminopimelate + ADP + phosphate + H(+) [RHEA:29563]
